Heme O biosynthesis in Vibrio marinisediminis

Class: Porphyrin-containing compound metabolism. Proteins placed by automatic annotation (unreviewed entries).

Sub-pathway: heme O from protoheme
Step 1 of 1: heme o synthase (EC 2.5.1.141). Genes: cyoE (H2O73_04260, A0A7W2FNU6)
  heme b + (2E,6E)-farnesyl diphosphate + H2O = Fe(II)-heme o + diphosphate [RHEA:28070]
